# Starch and sucrose metabolism - Leuconostoc carnosum
KEGG pathway lcn00500
Organism: Leuconostoc carnosum (Prokaryotes > Bacteria > Bacilli > Leuconostoc)
The steps and any description are KEGG's general ones. This genome's genes are matched to them by orthology.
Class: Metabolism > Carbohydrate metabolism

[Reactions]
* D-Glucose 1-phosphate => UDP-glucose. UTP + D-Glucose 1-phosphate <=> Diphosphate + UDP-glucose (R00289, EC 2.7.7.9). Catalysed by UTP--glucose-1-phosphate uridylyltransferase: C270_02450.
* D-Glucose 1-phosphate <=> D-Glucose 6-phosphate (R08639, EC 5.4.2.2). Catalysed by phosphoglucomutase: C270_02470.
* D-Glucose => D-Glucose 6-phosphate. ATP + D-Glucose <=> ADP + D-Glucose 6-phosphate (R00299, EC 2.7.1.2). Catalysed by glucokinase: C270_02930.
* beta-D-Glucose 1-phosphate <=> D-Glucose 6-phosphate (R11310, EC 5.4.2.6). Catalysed by beta-phosphoglucomutase: C270_04315.
* D-Glucose 6-phosphate <=> D-Fructose 6-phosphate (R00771, EC 5.3.1.9). Catalysed by glucose-6-phosphate isomerase: pgi (C270_06725).
* alpha,alpha-Trehalose => alpha,alpha'-Trehalose 6-phosphate. alpha,alpha-Trehalose + Protein N(pi)-phospho-L-histidine <=> alpha,alpha'-Trehalose 6-phosphate + Protein histidine (R02780, EC 2.7.1.201). Catalysed by sugar PTS system EIIA component: C270_03205, C270_07545.
* Cellobiose => 6-Phospho-beta-D-glucosyl-(1,4)-D-glucose. Protein N(pi)-phospho-L-histidine + Cellobiose <=> Protein histidine + 6-Phospho-beta-D-glucosyl-(1,4)-D-glucose (R11172, EC 2.7.1.205). Catalysed by cellobiose PTS system EIIA component: celC (C270_02240); cellobiose PTS system EIIB component: celB (C270_02225); cellobiose PTS system EIIC component: celD (C270_02250), C270_02500.
* 6-Phospho-beta-D-glucosyl-(1,4)-D-glucose => D-Glucose 6-phosphate + D-Glucose. 6-Phospho-beta-D-glucosyl-(1,4)-D-glucose + H2O <=> D-Glucose + D-Glucose 6-phosphate (R00839, EC 3.2.1.86). Catalysed by 6-phospho-beta-glucosidase: C270_02220.
* Maltose => D-Glucose + beta-D-Glucose 1-phosphate. Maltose + Orthophosphate <=> D-Glucose + beta-D-Glucose 1-phosphate (R01555, EC 2.4.1.8). Catalysed by maltose phosphorylase: C270_04735.
* Maltose => Maltose 6'-phosphate. Protein N(pi)-phospho-L-histidine + Maltose <=> Protein histidine + Maltose 6'-phosphate (R04111, EC 2.7.1.208). Catalysed by sugar PTS system EIIA component: C270_03205, C270_07545.
* Dextrin => D-Glucose. Dextrin + H2O <=> D-Glucose + Dextrin (R01791, EC 3.2.1.10). Catalysed by oligo-1,6-glucosidase: C270_00255, C270_04055, C270_04715, C270_04725.
* Sucrose => D-Glucose + D-Fructose. Sucrose + H2O <=> D-Fructose + D-Glucose (R00801, EC 3.2.1.10, 3.2.1.26). Catalysed by oligo-1,6-glucosidase: C270_00255, C270_04055, C270_04715, C270_04725; beta-fructofuranosidase: C270_03080, C270_07550.
* D-Fructose => D-Fructose 6-phosphate. ATP + D-Fructose <=> ADP + D-Fructose 6-phosphate (R00760, EC 2.7.1.4). Catalysed by fructokinase: C270_06235.
* Sucrose <=> D-Fructose + D-Glucose 1-phosphate. Sucrose + Orthophosphate <=> D-Fructose + D-Glucose 1-phosphate (R00803, EC 2.4.1.7). Catalysed by sucrose phosphorylase: C270_02465.
* Sucrose => Sucrose 6-phosphate. Sucrose + Protein N(pi)-phospho-L-histidine <=> Sucrose 6-phosphate + Protein histidine (R00811, EC 2.7.1.211). Catalysed by sucrose PTS system EIIBCA or EIIBC component: C270_03075, C270_07555.
* Sucrose 6-phosphate => D-Fructose + D-Glucose 6-phosphate. Sucrose 6-phosphate + H2O <=> D-Fructose + D-Glucose 6-phosphate (R03921, EC 3.2.1.26). Catalysed by beta-fructofuranosidase: C270_03080, C270_07550.
* Sucrose => D-Fructose + Dextran. Sucrose + Dextran <=> D-Fructose + Dextran (R02120, EC 2.4.1.5). Catalysed by dextransucrase: C270_03800.
* Isomaltose => D-Glucose. Isomaltose + H2O <=> alpha-D-Glucose + D-Glucose (R01718, EC 3.2.1.10). Catalysed by oligo-1,6-glucosidase: C270_00255, C270_04055, C270_04715, C270_04725.
